L-isoleucine biosynthesis in Mycolicibacterium iranicum

Class: Amino-acid biosynthesis. Proteins placed by automatic annotation (unreviewed entries).

Sub-pathway: 2-oxobutanoate from L-threonine
Step 1 of 1: threonine ammonia-lyase (EC 4.3.1.19). Genes: ilvA (FHR72_002025, A0A839Q4G3)
  L-threonine = 2-oxobutanoate + NH4(+) [RHEA:22108]

Sub-pathway: L-isoleucine from 2-oxobutanoate
Step 1 of 4: acetolactate synthase (EC 2.2.1.6). Genes: FHR72_000321 (A0A839Q1R5), FHR72_002123 (A0A839Q3H3), FHR72_002360 (A0A839Q5H5), FHR72_003927 (A0A839Q894), FHR72_002979 (A0A839Q9I4), FHR72_002980 (A0A839QAL4)
  2 pyruvate + H(+) = (2S)-2-acetolactate + CO2 [RHEA:25249]
Step 2 of 4: ketol-acid reductoisomerase (NADP(+)) (EC 1.1.1.86); ketol-acid reductoisomerase [NAD(P)(+)] (EC 1.1.1.383). Genes: ilvC (FHR72_002978, A0A839Q7L0)
  (2R)-2,3-dihydroxy-3-methylbutanoate + NADP(+) = (2S)-2-acetolactate + NADPH + H(+) [RHEA:22068]
  (2R,3R)-2,3-dihydroxy-3-methylpentanoate + NADP(+) = (S)-2-ethyl-2-hydroxy-3-oxobutanoate + NADPH + H(+) [RHEA:13493]
Step 3 of 4: dihydroxy-acid dehydratase (EC 4.2.1.9). Genes: ilvD (FHR72_001159, A0A839Q641)
  (2R)-2,3-dihydroxy-3-methylbutanoate = 3-methyl-2-oxobutanoate + H2O [RHEA:24809]
  (2R,3R)-2,3-dihydroxy-3-methylpentanoate = (S)-3-methyl-2-oxopentanoate + H2O [RHEA:27694]
Step 3 of 4: dihydroxy-acid dehydratase (EC 4.2.1.9). Genes: ilvD (FHR72_000310, A0A839Q0B1)
  (2R,3R)-2,3-dihydroxy-3-methylpentanoate = (S)-3-methyl-2-oxopentanoate + H2O [RHEA:27694]
  (2R)-2,3-dihydroxy-3-methylbutanoate = 3-methyl-2-oxobutanoate + H2O [RHEA:24809]
Step 4 of 4: branched-chain-amino-acid transaminase (EC 2.6.1.42). Genes: FHR72_004017 (A0A839QEB5)
  L-isoleucine + 2-oxoglutarate = (S)-3-methyl-2-oxopentanoate + L-glutamate [RHEA:24801]
  L-valine + 2-oxoglutarate = 3-methyl-2-oxobutanoate + L-glutamate [RHEA:24813]
  L-leucine + 2-oxoglutarate = 4-methyl-2-oxopentanoate + L-glutamate [RHEA:18321]
